CoA synthesis in Burkholderiales bacterium 1 1 47
Subsystem of AGORA2 Burkholderiales bacterium 1 1 47, a genome-scale metabolic model of Burkholderiales bacterium 1 1 47, version 2.01. It holds 11 reactions and 9 genes.

- apoprotein + CoA → acyl carrier protein + H+ + adenosine 3,5-bismonophosphate(4-) in the cytosol. acyl-carrier protein synthase (EC 2.7.8.7), encoded by 469610.4.peg.525. MetaNetX MNXR81542.
- 3-methyl-2-oxobutanoate + H2O + 5,10-Methylenetetrahydrofolate → 2-Dehydropantoate + 5,6,7,8-Tetrahydrofolate in the cytosol. 3-methyl-2-oxobutanoate hydroxymethyltransferase (EC 2.1.2.11), encoded by 469610.4.1233.peg. MetaNetX MNXR3626.
- 2-Dehydropantoate + H+ + NADPH → NADP+ + (R)-Pantoate in the cytosol. 2-dehydropantoate 2-reductase (EC 1.1.1.169), encoded by 469610.4.476.peg.
- beta-alanine + ATP + (R)-Pantoate → AMP + H+ + (R)-Pantothenate + Diphosphate in the cytosol. pantothenate synthase (EC 6.3.2.1), encoded by 469610.4.1234.peg. MetaNetX MNXR4088.
- ATP + (R)-Pantothenate → D-4-Phosphopantothenate + ADP + H+ in the cytosol. Pantothenate Kinase (EC 2.7.1.33), encoded by 469610.4.247_9.peg. Rhea 16376; KEGG R03018; MetaNetX MNXR103050.
- D-4-Phosphopantothenate + ATP + L-cysteine → N-((R)-4-Phosphopantothenoyl)-L-cysteine + AMP + H+ + Diphosphate in the cytosol. Phosphopantothenate-Cysteine Ligase (EC 6.3.2.-, 6.3.2.5), encoded by 469610.4.peg.1644. Rhea 25159; KEGG R04230; MetaNetX MNXR103120.
- N-((R)-4-Phosphopantothenoyl)-L-cysteine + H+ → CO2 + Pantetheine 4-phosphate in the cytosol. Phosphopantothenoylcysteine Decarboxylase (EC 4.1.1.36), encoded by 469610.4.1644.peg. Rhea 16796; KEGG R03269; MetaNetX MNXR103098.
- ATP + H+ + Pantetheine 4-phosphate → Dephospho-CoA + Diphosphate in the cytosol. Phosphopantetheine Adenylyltransferase (Ec 2.7.7.3), encoded by 469610.4.191_15.peg. MetaNetX MNXR4514.
- ATP + Dephospho-CoA → ADP + CoA + H+ in the cytosol. Dephospho Coenzyme A Kinase (EC 2.7.1.24), encoded by 469610.4.2152_12.peg. Rhea 18248; KEGG R00130; MetaNetX MNXR97762.
- ATP + pantetheine ⇌ ADP + H+ + Pantetheine 4-phosphate in the cytosol. ATP:Pantothenate 4-Phosphotransferase (EC 2.7.1.33), encoded by 469610.4.247_9.peg. MetaNetX MNXR5843.
- D-4-Phosphopantothenate + CTP + L-cysteine → N-((R)-4-Phosphopantothenoyl)-L-cysteine + CMP + H+ + Diphosphate in the cytosol. (R)-4-Phosphopantothenate:L-Cysteine Ligase Ec:6.3.2.5, encoded by 469610.4.1644.peg. MetaNetX MNXR4400.

Genes: 469610.4.peg.525, 469610.4.2152_12.peg, 469610.4.476.peg, 469610.4.1233.peg, 469610.4.1234.peg, 469610.4.247_9.peg, 469610.4.1644.peg, 469610.4.peg.1644, 469610.4.191_15.peg